Hopanoid biosynthesis in Desulfotruncus arcticus DSM 17038

Class: Secondary metabolite biosynthesis. Proteins placed by automatic annotation (unreviewed entries).

Other members. Genes: SAMN05660649_03389 (A0A1I2WCM6)
